ZBTB18
Organism: Homo sapiens

Predicted complexes listed under this subunit:
- ZBTB42, ZBTB18 [hu.MAP2]
- ATXN1, CIC, ZBTB18, ZBTB3 [hu.MAP2]
- ZBTB35, ATXN1, CIC, ZBTB18, ZBTB3 [hu.MAP2]